EMBL GEMs Spirosoma aerolatum KACC 17939: Nucleotides and nucleic acids
Organism: Spirosoma aerolatum KACC 17939
3 reactions and 4 genes.
The model file names no subsystems; reactions are grouped by the subsystem or pathway that their identifiers have in BiGG, VMH, KEGG or MetaCyc, so a group may be only a fragment of its pathway.

1. Deoxycytidine kinase, EC 2.7.1.145, 2.7.1.213, 2.7.1.74
   ATP + Deoxycytidine -> ADP + DCMP + H+  (cytosol)
   Genes: WP_080057529.1

2. Phosphoribosylformylglycinamidine synthase, EC 6.3.5.3
   ATP + N2-Formyl-N1-(5-phospho-D-ribosyl)glycinamide + L-Glutamine + H2O -> ADP + 2-(Formamido)-N1-(5-phospho-D-ribosyl)acetamidine + L-Glutamate + 2 H+ + Phosphate  (cytosol)
   Genes: WP_080056702.1 and WP_080058069.1 and WP_080059983.1

3. Uricase, EC 1.7.3.3
   2 H2O + O2 + Urate -> Allantoin + CO2 + Hydrogen peroxide  (cytosol)